A KEGG organism pathway
Organism: Shewanella livingstonensis (Prokaryotes > Bacteria > other Gammaproteobacteria > Shewanella)
Projected from a reference pathway through KEGG orthologs, so not all of it need apply to this organism.

Reactions:
  3-Hydroxy-3-(4-methylpent-3-en-1-yl)glutaryl-CoA => 7-Methyl-3-oxo-6-octenoyl-CoA. 3-Hydroxy-3-(4-methylpent-3-en-1-yl)glutaryl-CoA <=> 7-Methyl-3-oxo-6-octenoyl-CoA + Acetate (R08090, EC 4.1.3.4). Catalysed by hydroxymethylglutaryl-CoA lyase: EGC82_15560.
  7-Methyl-3-oxo-6-octenoyl-CoA => 5-Methylhex-4-enoyl-CoA. 7-Methyl-3-oxo-6-octenoyl-CoA + CoA <=> 5-Methylhex-4-enoyl-CoA + Acetyl-CoA (R08091, EC 2.3.1.16). Catalysed by acetyl-CoA acyltransferase: fadA (EGC82_01175), EGC82_10885, fadI (EGC82_15210).
  (2E)-5-Methylhexa-2,4-dienoyl-CoA => 3-Hydroxy-5-methylhex-4-enoyl-CoA. (2E)-5-Methylhexa-2,4-dienoyl-CoA + H2O <=> 3-Hydroxy-5-methylhex-4-enoyl-CoA (R08093, EC 4.2.1.17). Catalysed by 3-hydroxyacyl-CoA dehydrogenase / enoyl-CoA hydratase / 3-hydroxybutyryl-CoA epimerase: fadJ (EGC82_15205); 3-hydroxyacyl-CoA dehydrogenase / enoyl-CoA hydratase / 3-hydroxybutyryl-CoA epimerase / enoyl-CoA isomerase: fadB (EGC82_01180).
  3-Hydroxy-5-methylhex-4-enoyl-CoA => 5-Methyl-3-oxo-4-hexenoyl-CoA. 3-Hydroxy-5-methylhex-4-enoyl-CoA + NAD+ <=> 5-Methyl-3-oxo-4-hexenoyl-CoA + NADH + H+ (R08094, EC 1.1.1.35). Catalysed by 3-hydroxyacyl-CoA dehydrogenase / enoyl-CoA hydratase / 3-hydroxybutyryl-CoA epimerase: fadJ; 3-hydroxyacyl-CoA dehydrogenase / enoyl-CoA hydratase / 3-hydroxybutyryl-CoA epimerase / enoyl-CoA isomerase: fadB.
  5-Methyl-3-oxo-4-hexenoyl-CoA => 3-Methylcrotonyl-CoA. 5-Methyl-3-oxo-4-hexenoyl-CoA + CoA <=> 3-Methylcrotonyl-CoA + Acetyl-CoA (R08095, EC 2.3.1.16). Catalysed by acetyl-CoA acyltransferase: fadA, EGC82_10885, fadI.
  cis-2-Methyl-5-isopropylhexa-2,5-dienoyl-CoA => 3-Hydroxy-2,6-dimethyl-5-methylene-heptanoyl-CoA. cis-2-Methyl-5-isopropylhexa-2,5-dienoyl-CoA + H2O <=> 3-Hydroxy-2,6-dimethyl-5-methylene-heptanoyl-CoA (R06411, EC 4.2.1.17). Catalysed by 3-hydroxyacyl-CoA dehydrogenase / enoyl-CoA hydratase / 3-hydroxybutyryl-CoA epimerase: fadJ; 3-hydroxyacyl-CoA dehydrogenase / enoyl-CoA hydratase / 3-hydroxybutyryl-CoA epimerase / enoyl-CoA isomerase: fadB.
  trans-2-Methyl-5-isopropylhexa-2,5-dienoyl-CoA => 3-Hydroxy-2,6-dimethyl-5-methylene-heptanoyl-CoA. trans-2-Methyl-5-isopropylhexa-2,5-dienoyl-CoA + H2O <=> 3-Hydroxy-2,6-dimethyl-5-methylene-heptanoyl-CoA (R06412, EC 4.2.1.17). Catalysed by 3-hydroxyacyl-CoA dehydrogenase / enoyl-CoA hydratase / 3-hydroxybutyryl-CoA epimerase: fadJ; 3-hydroxyacyl-CoA dehydrogenase / enoyl-CoA hydratase / 3-hydroxybutyryl-CoA epimerase / enoyl-CoA isomerase: fadB.

The pathway described above: Pinene, camphor and geraniol degradation - Shewanella livingstonensis
KEGG pathway slj00907
Class: Metabolism > Metabolism of terpenoids and polyketides
